EMBL GEMs Lactobacillus uvarum DSM 19971: Glutamate metabolism
Organism: Lactobacillus uvarum DSM 19971
3 reactions and 4 genes.
The model file names no subsystems; reactions are grouped by the subsystem or pathway that their identifiers have in BiGG, VMH, KEGG or MetaCyc, so a group may be only a fragment of its pathway.

1. Glutamine synthetase, EC 6.3.1.2
   ATP + L-Glutamate + Ammonium -> ADP + L-Glutamine + H+ + Phosphate  (cytosol)
   Genes: WP_057735976.1

2. Glutamate synthase (NADPH), EC 1.4.1.13
   2-Oxoglutarate + L-Glutamine + H+ + NADPH -> 2 L-Glutamate + NADP+  (cytosol)
   Genes: WP_057736246.1 and WP_057736247.1

3. Glutamate dehydrogenase (NADP), EC 1.4.1.4
   L-Glutamate + H2O + NADP+ <-> 2-Oxoglutarate + H+ + NADPH + Ammonium  (cytosol)
   Genes: WP_057737086.1